Organism: Tabrizicola piscis K13M18, genome GCF_003940805.1 (Alphaproteobacteria); 11 of 18 orthologous groups of one pathway present.

- Glk, Glucokinase (COG0837; EC 2.7.1.2): EI545_RS00320 (WP_125323575.1, 324 aa)
- Pgi, Glucose-6-phosphate isomerase (COG0166; EC 5.3.1.9): EI545_RS00450 (WP_125323599.1, 532 aa)
- OxdD, Oxalate decarboxylase/archaeal phosphoglucose isomerase (COG2140; EC 5.3.1.9): EI545_RS04590 (WP_125324378.1, 138 aa)
- RbsK, 6-phosphofructokinase, ribokinase family (COG0524; EC 2.7.1.11): EI545_RS00185 (WP_125323551.1, 296 aa), EI545_RS03040 (WP_125324101.1, 310 aa), EI545_RS03280 (WP_125324144.1, 642 aa), EI545_RS03645 (WP_125324212.1, 311 aa), EI545_RS03705 (WP_125324223.1, 302 aa), EI545_RS10970 (WP_125325516.1, 325 aa), EI545_RS11285 (WP_125325569.1, 307 aa), EI545_RS13000 (WP_125325863.1, 327 aa), EI545_RS15435 (WP_125326295.1, 307 aa)
- Fba1, Fructose bisphosphate aldolase, class I (COG3588; EC 4.1.2.13): EI545_RS19600 (WP_125327045.1, 294 aa)
- TpiA, Triosephosphate isomerase (COG0149; EC 5.3.1.1): EI545_RS01280 (WP_125323782.1, 246 aa)
- GapA, Glyceraldehyde-3-phosphate dehydrogenase (COG0057; EC 1.2.1.12): EI545_RS14150 (WP_125327533.1, 324 aa), EI545_RS16715 (WP_125326513.1, 337 aa), EI545_RS19960 (WP_125327106.1, 333 aa)
- Pgk, 3-phosphoglycerate kinase (COG0126; EC 2.7.2.3): EI545_RS19605 (WP_125327046.1, 396 aa)
- GpmI, Phosphoglycerate mutase, BPG-independent (COG0696; EC 5.4.2.12): EI545_RS13430 (WP_125325941.1, 505 aa)
- Eno, Enolase (COG0148; EC 4.2.1.11): EI545_RS19655 (WP_125327055.1, 425 aa)
- PykF, Pyruvate kinase (COG0469; EC 2.7.1.40): EI545_RS09260 (WP_125325207.1, 481 aa)
Not found in this genome: Hxk (COG5026), PfkA (COG0205), Pfk2 (COG4809), Fba (COG0191), FbaB (COG1830), GpmA (COG0588), ApgM (COG3635)

Pathway or system: Glycolysis.
